One subsystem of EMBL GEMs Glycomyces arizonensis DSM 44726, a genome-scale metabolic model of Glycomyces arizonensis DSM 44726: 4 reactions and 3 genes.
The model file names no subsystems; reactions are grouped by the subsystem or pathway that their identifiers have in BiGG, VMH, KEGG or MetaCyc, so a group may be only a fragment of its pathway.

1. Galactose 1 phosphate uridylyltransferase, EC 2.7.7.64
   Alpha-D-Galactose 1-phosphate + H+ + UTP <-> Diphosphate + UDPgalactose  (cytosol)
   Genes: WP_051393715.1

2. Raffinose galactohydrolase, EC 3.2.1.22
   H2O + Raffinose -> D-Galactose + Sucrose  (cytosol)
   Genes: WP_084546863.1

3. Beta-glucuronidase (tryptophanyl)
   H2O + Tryptophanyl-beta-D-glucuronide -> D-Glucuronate + H+ + L-Tryptophan  (cytosol)
   Genes: WP_026923985.1

4. Glucuronosyltransferase (tryptophanyl)
   L-Tryptophan + UDP-D-glucuronate <-> UDP + Tryptophanyl-beta-D-glucuronide  (cytosol)

Subsystem: Galactose metabolism